Molybdopterin biosynthesis in Vibrio algicola

Class: Cofactor biosynthesis. Proteins placed by automatic annotation (unreviewed entries).

Member: molybdopterin synthase (EC 2.8.1.12). Genes: moaE (GFB47_04110, A0A5Q0TJ44)
  2 [molybdopterin-synthase sulfur-carrier protein]-C-terminal-Gly-aminoethanethioate + cyclic pyranopterin phosphate + H2O = molybdopterin + 2 [molybdopterin-synthase sulfur-carrier protein]-C-terminal Gly-Gly + 2 H(+) [RHEA:26333]
Member: molybdopterin adenylyltransferase (EC 2.7.7.75). Genes: GFB47_13710 (A0A5Q0TH38)
  molybdopterin + ATP + H(+) = adenylyl-molybdopterin + diphosphate [RHEA:31331]
Member: molybdopterin molybdotransferase (EC 2.10.1.1). Genes: GFB47_05710 (A0A5Q0TI47), moeA (GFB47_13325, A0A5Q0TMX2)
  adenylyl-molybdopterin + molybdate = Mo-molybdopterin + AMP + H(+) [RHEA:35047]
Member: GTP 3',8-cyclase (EC 4.1.99.22). Genes: moaA (GFB47_04095, A0A5Q0TBZ0)
  GTP + AH2 + S-adenosyl-L-methionine = (8S)-3',8-cyclo-7,8-dihydroguanosine 5'-triphosphate + 5'-deoxyadenosine + L-methionine + A + H(+) [RHEA:49576]
Member: cyclic pyranopterin monophosphate synthase (EC 4.6.1.17). Genes: moaC (GFB47_04100, A0A5Q0TH78)
  (8S)-3',8-cyclo-7,8-dihydroguanosine 5'-triphosphate = cyclic pyranopterin phosphate + diphosphate [RHEA:49580]
Other members. Genes: moaD (GFB47_04105, A0A5Q0TCQ1)
